Ligand: Q8LSS2
Organism: Oryza sativa Japonica Group

Receptors in cell-cell communication lists:
- Os01g0639900: listed by PlantPhoneDB; from orthologs
- Q0JKY8: listed by PlantPhoneDB; from orthologs